Lca5
Organism: Mus musculus (translated from human by orthology)
Identifier: A0A087WNX0

Regulation collected from pathway and interaction resources:
- Ar (Androgen receptor) regulates transcription of Lca5 [HTRIdb; PMID 20610535]
- Binding partners, no direction known: Tfip11 [HuRI, IntAct; PMID 32296183]